7-cyano-7-deazaguanine biosynthesis in Salicibibacter kimchii

Class: Purine metabolism. Proteins placed by automatic annotation (unreviewed entries).

Member: 6-carboxytetrahydropterin synthase (EC 4.1.2.50). Genes: queD (DT065_16845, A0A345C2Q6)
  7,8-dihydroneopterin 3'-triphosphate + H2O = 6-carboxy-5,6,7,8-tetrahydropterin + triphosphate + acetaldehyde + 2 H(+) [RHEA:27966]
Member: 7-carboxy-7-deazaguanine synthase (EC 4.3.99.3). Genes: queE (DT065_16850, A0A345C2Q7)
  6-carboxy-5,6,7,8-tetrahydropterin + H(+) = 7-carboxy-7-carbaguanine + NH4(+) [RHEA:27974]
Member: 7-cyano-7-deazaguanine synthase (EC 6.3.4.20). Genes: queC (DT065_16840, A0A345C2Q5)
  7-carboxy-7-carbaguanine + NH4(+) + 2 ATP = 7-cyano-7-carbaguanine + 2 AMP + 2 diphosphate + 2 H(+) [RHEA:27982]
